# Bacteroides thetaiotaomicron VPI-5482

Carbohydrate-active enzymes of this genome, by CAZy family (locus or protein name [GenBank protein]).
Taxonomy ID: 226186
Lineage: cellular organisms; Bacteria; Pseudomonadati; FCB group; Bacteroidota/Chlorobiota group; Bacteroidota; Bacteroidia; Bacteroidales; Bacteroidaceae; Bacteroides; Bacteroides thetaiotaomicron
Glycoside Hydrolases (GH) in 285 proteins; GlycosylTransferases (GT) in 102 proteins; Polysaccharide Lyases (PL) in 23 proteins; Carbohydrate Esterases (CE) in 24 proteins; Carbohydrate-Binding Modules (CBM) in 35 proteins

GH2 (28): BT2680 [AAO77786.1]; BT3599 [AAO78704.1]; [RG-II] β-galacturonidase (BT0992; BT_0992) [AAO76099.1]; BT3513 [AAO78619.1]; BT2922 [AAO78028.1]; β-mannosidase (BT0458;BT_0458) [AAO75565.1]; BT3114 [AAO78220.1]; BT4684 [AAO79789.1]; β-galactosidase (BT4151;BT_4151) [AAO79256.1]; BT3179 [AAO78285.1]; BT3092 [AAO78198.1]; α-L-arabinopyranosidase (cleaves L-Arap-α-1,4-D-Gal) (BT0983; BT_0983) [AAO76090.1]; BT3340 [AAO78446.1]; BT1776 [AAO76883.1]; BT0757 [AAO75864.1]; β-galactosidase (BT4156;BT_4156) [AAO79261.1]; β-glucuronidase (BT4181;BT_4181) [AAO79286.1]; BT3293 [AAO78399.1]; [mucin] β-1,3-galactosidase (BT4241; BT_4241) [AAO79346.1]; β-galactosidase (BT0461; BT_0461) [AAO75568.1]; β-galactosidase (cleaves D-Galp-β-1,2-L-Acef; BT0993) [AAO76100.1]; BT1768 [AAO76875.1]; BT1626 [AAO76733.1]; BT4050 [AAO79155.1]; β-galactosidase (BT4667;BT_4667) [AAO79772.1]; BT2969 [AAO78075.1]; BT3292 [AAO78398.1]; BT_2191; BT2191 [AAO77298.1]
GH2+CBM32 (3): BT2855 [AAO77961.1]; BT2432 [AAO77539.1]; BT4074 [AAO79179.1]
GH3 (10): BT3009 [AAO78115.1]; BT2439 [AAO77546.1]; BT1872 [AAO76979.1]; BT1778 [AAO76885.1]; β-glucosidase (BtGlu; BT1780; BT_1780) [AAO76887.1]; BT2854 [AAO77960.1]; β-1,2-glucosidase (BtBGL; BT3567; BT_3567) [AAO78673.1]; BT3300 [AAO78406.1]; [fungal β-glucan] β-1,6-glucosidase (BT3314; BT_3314) [AAO78420.1]; BT4714 [AAO79819.1]
GH13 (6): neopullulanase (SusA; BT3704; BT_3704) [AAO78809.1]; pullulanase (PulI; BT1663; BT_1663) [AAO76770.1]; BT4689 [AAO79794.1]; BT0773 [AAO75880.1]; BT4690 [AAO79795.1]; BT0771 [AAO75878.1]
GH13+CBM58+GH13 (1): α-amylase / neopullulanase (SusG; BtSusG; BT3698; BT_3698) (outer membrane) [AAO78803.1]
GH16 (2): BT2550 [AAO77657.1]; O-glycan endo-β-1,4-galactosidase (BT2824) [AAO77930.1]
GH16+GH43 (1): exo-β-1,3-galactosidase (BT3683; BT_3683) [AAO78788.1]
GH18 (12): mannosyl-glycoprotein endo-β-N-acetylglucosaminidase (BT1044) [AAO76151.1]; chitinase (BT2825) [AAO77931.1]; endo-β-N-acetylglucosaminidase (BT3987; BT_3987) [AAO79092.1]; BT4709 [AAO79814.1]; BT1632 [AAO76739.1]; endo-β-N-acetylglucosaminidase (BT1285; BT_1285) [AAO76392.1]; BT1048 [AAO76155.1]; BT1038 [AAO76145.1]; BT3050 [AAO78156.1]; BT3753 [AAO78858.1]; BT4406 [AAO79511.1]; BT1284 [AAO76391.1]
GH20 (13): BT4337 [AAO79442.1]; BT3178 [AAO78284.1]; BT4394 [AAO79499.1]; β-N-acetylglucosaminidase (BT0459; BT_0459) [AAO75566.1]; β-N-acetylhexosaminidase (BT0460; BT_0460) [AAO75567.1]; BT3868 [AAO78973.1]; BT4681 [AAO79786.1]; BT1621 [AAO76728.1]; β-N-acetylhexosaminidase (BT0456) [AAO75563.1]; BT3598 [AAO78703.1]; β-N-acetylhexosaminidase (BT0506) [AAO75613.1]; BT1051 [AAO76158.1]; BT1627 [AAO76734.1]
GH20+CBMnc (1): BT2459 [AAO77566.1]
GH23 (2): BT0183 [AAO75290.1]; BT4487 [AAO79592.1]
GH23+CBM50 (1): BT3999 [AAO79104.1]
GH25 (1): BT0308 [AAO75415.1]
GH27 (2): BT3065 [AAO78171.1]; BT0065 [AAO75172.1]
GH27+CBM35 (2): α-galactosidase (BT4157;BT_4157) [AAO79262.1]; BT2662 [AAO77769.1]
GH28 (9): BT2378 [AAO77485.1]; homogalacturonan specific α-galacturonidase / exo-polygalacturonase (BT4155;BT_4155) [AAO79260.1]; α-galacturonidase (BT4123;BT_4123) [AAO79228.1]; RGI specific α-galacturonidase (BT4149;BT_4149) (fragment) [AAO79254.1]; RGI-disaccharide specific α-galacturonidase (BT4146;BT_4146) [AAO79251.1]; [RG-II] α-galacturonidase (cleaves D-GalpA-α-1,4-D-GalpA; BT1018) [AAO76125.1]; BT4187 [AAO79292.1]; RGI-specific α-galacturonidase (BT4153;BT_4153) [AAO79258.1]; BT_4148; BT4148 (fragment) [AAO79253.1]
GH28+CBM6 (1): BT0127 [AAO75234.1]
GH29 (9): α-L-fucosidase (BT1625; BT_1625) [AAO76732.1]; α-1,3/1,4-L-fucosidase / α-galactosidase (BT2192; BT_2192) [AAO77299.1]; α-L-fucosidase (Fuc2970; C12; BtFuc2970; BT2970; BT_2970) [AAO78076.1]; BT1842 [AAO76949.1]; α-L-fucosidase (BT4136; BT_4136) [AAO79241.1]; α-L-fucosidase (C06; BT3798) [AAO78903.1]; BT4713 (fragment) [AAO79818.1]; α-L-fucosidase (BT3665) [AAO78770.1]; antigen α-1,6-fucosidase (BT3956) [AAO79061.1]
GH30 (3): BT3026 [AAO78132.1]; BT3043 [AAO78149.1]; endo-β-1,6-glucanase (BT3312; BT_3312) [AAO78418.1]
GH31 (5): BT3086 / BT_3086 [AAO78192.1]; α-glucosidase (BT0339;BT_0339) [AAO75446.1]; BT3085 / BT_3085 [AAO78191.1]; α-glucosidase (BT3299;BT_3299) [AAO78405.1]; BT3659 [AAO78764.1]
GH31+CBM32 (1): BT3169 [AAO78275.1]
GH32 (4): β-fructofuranosidase (BT1759; BT_1759) [AAO76866.1]; exo-β-fructofuranosidase (BT3082; BT_3082) [AAO78188.1]; endo-β-2,6-fructanase / endo-levanase (BT1760; BT_1760) [AAO76867.1]; exo-β-fructofuranosidase (BT1765; BT_1765) [AAO76872.1]
GH35 (1): β-galactosidase (BT4160;BT_4160) [AAO79265.1]
GH35+CBM32 (2): β-galactosidase (BT0290; BT_0290) [AAO75397.1]; BT3654 [AAO78759.1]
GH36 (4): BT3131 [AAO78237.1]; BT2851 [AAO77957.1]; BT3797 [AAO78902.1]; BT3133 [AAO78239.1]
GH38 (1): BT4072 [AAO79177.1]
GH38+CBM32 (1): α-mannosidase / α-1,P-mannosidase (BT3774) [AAO78879.1]
GH43 (20): BT2112 [AAO77219.1]; endo-α-1,5-L-arabinanase (BT0360; BT_0360) (branched arabinan specific) [AAO75467.1]; BT2900 [AAO78006.1]; endo-α-1,5-L-arabinanase (BT0367; BT_0367) (linear arabinan-specific) [AAO75474.1]; α-L-arabinofuranosidase (BT3675; BT_3675) [AAO78780.1]; α-L-arabinofuranosidase 43B (BtAbf43B; Bt3655; BT_3655) (single substitution specific) [AAO78760.1]; BT2959 / BT_2959 [AAO78065.1]; endo-arabinase (BT1873) [AAO76980.1]; exo-β-1,3-galactanase (BT0265; BT_0265) [AAO75372.1]; [RG-II] α-L-arabinofuranosidase 43E (cleaves L-Araf-α-1,3-D-GalpA) (BtAbf43E; BT1021; BT_1021) [AAO76128.1]; BT2895 [AAO78001.1]; BT3515 [AAO78621.1]; BT3467 [AAO78573.1]; exo-β-1,3-galactosidase (BT3685; BT_3685) [AAO78790.1]; BT2898 [AAO78004.1]; α-1,2-L-arabinofuranosidase 43D (BtAbf43D; BT0369; BT_0369) [AAO75476.1]; BT3108 [AAO78214.1]; endo-β-1,3-galactanase (BT0264; BT_0264) [AAO75371.1]; α-L-arabinofuranosidase 43C (BtAbf43C; Bt3094; BT_3094) [AAO78200.1]; BT_0144; BT0144 (fragment) [AAO75251.1]
GH43+CBM91 (5): BT4095 [AAO79200.1]; BT4185 [AAO79290.1]; BT3663 [AAO78768.1]; α-L-arabinofuranosidase 43A (BtAbf43A; Bt2852; BT_2852) (single substitution specific) [AAO77958.1]; BT_0145; BT0145 (fragment) [AAO75252.1]
GH43+CBM91+GH43 (1): BT3656 [AAO78761.1]
GH43+CBMnc (1): [grape RGII] α-L-arabinofuranosidase 43F (cleaves L-Araf-α-1,3-D-GalA) (BtAbf43F; BT3662; BT_3662) [AAO78767.1]
GH43+GH106 (1): BT2912 [AAO78018.1]
GH43+GH42 (1): BT4152 [AAO79257.1]
GH43+GH43 (1): BT3516 [AAO78622.1]
GH51 (4): BT3096 [AAO78202.1]; BT3657 [AAO78762.1]; α-L-arabinofuranosidase (BT0368; BT_0368) [AAO75475.1]; α-L-arabinofuranosidase 51A (BtAbf51A; BT0348) [AAO75455.1]
GH53 (1): endo-β-1,4-galactanase (BtGH53; BT4668; BT_4668) [AAO79773.1]
GH57 (1): BT4305 / BT_4305 [AAO79410.1]
GH66 (1): endo-dextranase (Dex;BtDex;BT3087;BT_3087) [AAO78193.1]
GH67 (1): BT2622 [AAO77729.1]
GH73+CBM50 (1): BT1538 [AAO76645.1]
GH76 (10): BT1883 [AAO76990.1]; BT3501 / BT_3501 [AAO78607.1]; endo-α-1,6-mannanase (BT3782; BT_3782) [AAO78887.1]; BT3524 [AAO78630.1]; endo-α-1,6-mannanase (BT2631) [AAO77738.1]; BT3521 [AAO78627.1]; BT3301 [AAO78407.1]; endo-α-1,6-mannanase (BT2623) [AAO77730.1]; endo-α-1,6-mannanase (BT3792) [AAO78897.1]; α-mannanase homolog (BT2949) [AAO78055.1]
GH78 (5): [RG-II] α-L-rhamnosidase (cleaves L-Rhap-α-1,3-D-Apif) (BtRha; BtRha78A; BT1001; BT_1001) [AAO76108.1]; BT4076 [AAO79181.1]; BT2523 [AAO77630.1]; α-L-rhamnosidase (cleaves L-Rhap-α-1,3-D-Arap; BT1019; BT_1019) [AAO76126.1]; BT2524 [AAO77631.1]
GH78+GH33 (1): bimodular α-1,5-L-rhamnosidase / α-2,3-KDO-hydrolase (cleaves α-L-Rhap-1,5-D-Kdo) (BT1013) [AAO76120.1]
GH84 (1): β-N-acetylglucosaminidase (BtOGA;BtGH84;BT4395;BT_4395) [AAO79500.1]
GH88 (4): d-4,5-unsaturated uronyl hydrolase cleaving on d-4,5-unsaturated heparin disaccharides lacking O2 sulfation (BT4658) [AAO79763.1]; BT3348 [AAO78454.1]; BT2913 [AAO78019.1]; BT0146 [AAO75253.1]
GH89 (3): BT4359 [AAO79464.1]; α-N-acetylglucosaminidase (BT3590) [AAO78695.1]; α-N-acetylglucosaminidase (BT0438) [AAO75545.1]
GH92 (22): mannosyl-oligosaccharide α-1,2-mannosidase (BtGH92; BT3990; BT_3990) [AAO79095.1]; mannosyl-oligosaccharide α-1,2-mannosidase (BT2199) [AAO77306.1]; α-mannosidase (BT3527) [AAO78633.1]; α-1,2-mannosidase (BT3962) [AAO79067.1]; α-1,2-mannosidase (BT3784) [AAO78889.1]; α-mannan α-1,2-mannosidase (BT2629) [AAO77736.1]; α-1,2-mannosidase (BT4092) [AAO79197.1]; α-1,3-mannosidase (BT1878) [AAO76985.1]; α-1,3-mannosidase (BT3130) [AAO78236.1]; mannosyl-oligosaccharide α-1,3-mannosidase (BT3994) [AAO79099.1]; α-mannosidase (BT3963) [AAO79068.1]; α-1,3-mannosidase (BT3773) [AAO78878.1]; mannosyl-oligosaccharide α-1,3-mannosidase (BT3991) [AAO79096.1]; mannosyl-oligosaccharide α-1,3-mannosidase (BT1769) [AAO76876.1]; α-mannosidase (BT1032) [AAO76139.1]; α-1,4-mannosidase (BT4093) [AAO79198.1]; mannosyl-oligosaccharide α-1,3-mannosidase (BT3858) [AAO78963.1]; α-1,4-mannosidase (BT4073) [AAO79178.1]; BT2105 [AAO77212.1]; α-1,4-mannosidase (BT3965) [AAO79070.1]; α-mannosidase (BT2111) [AAO77218.1]; α-1,4-mannosidase (BT3530) [AAO78636.1]
GH92+GH92 (1): α-mannosidase (BT2948) [AAO78054.1]
GH95 (5): BT3173 [AAO78279.1]; BT4682 [AAO79787.1]; BT1777 [AAO76884.1]; α-L-galactosidase (cleaves L-Galp-α-1,2-D-GlcpA; BT1010) [AAO76117.1]; BT3155 [AAO78261.1]
GH97 (10): α-glucosidase / glucoamylase (SusB; BtGH97a; BT3703; BT_3703) [AAO78808.1]; α-glucosidase / glucoamylase (BtGH97H; BT4581; BT_4581) [AAO79686.1]; α-glucosidase (BT0683) [AAO75790.1]; BT0132 [AAO75239.1]; α-galactosidase (BtGH97b; BT1871; BT_1871) [AAO76978.1]; α-galactosidase (BT3294; BT_3294) [AAO78400.1]; α-mannan α-galactosidase (BT2620) [AAO77727.1]; BT3163 [AAO78269.1]; α-galactosidase (BT3664; BT_3664) [AAO78769.1]; bifunctional β-L-arabinopyranosidase/α-D-galactosidase (BT3661; BT_3661) [AAO78766.1]
GH99 (1): endo-α-1,2-mannosidase (BtGH99;BT3862) [AAO78967.1]
GH105 (6): d-4,5-unsaturated α-galacturonidase (cleaves d-4,5-unsaturated-α-Galp-α-1,4-D-Galp; BT1011) [AAO76118.1]; d-4,5-unsaturated α-homogalacturonyl hydrolase / d-4,5-unsaturated α-galacturonidase(BT4108; BT_4108) [AAO79213.1]; BT2921 [AAO78027.1]; d-4,5-unsaturated β-glucuronyl hydrolase (BT3687;BT_3687) [AAO78792.1]; unsaturated rhamnogalacturonyl hydrolase active on DP2 (BT4176;BT_4176) [AAO79281.1]; unsaturated rhamnogalacturonyl hydrolase active on DP > or = 4 (BT4174;BT_4174) [AAO79279.1]
GH105+PL33 (1): BT2963 [AAO78069.1]
GH106 (2): α-L-rhamnosidase (cleaves L-Rhap-α-1,2-L-Arap; BT0986; BT_0986) [AAO76093.1]; rhamnogalacturonan α-L-rhamnohydrolase (BT4145; BT_4145) [AAO79250.1]
GH109 (2): [mucin] α-N-acetylgalactosaminidase (BT4243; BT_4243) [AAO79348.1]; BT4252 [AAO79357.1]
GH110 (2): α-1,3-galactosidase (GlaA; BtGal110A; BT3160; BT_3160) [AAO78266.1]; α-1,3-galactosidase (GlaB; BtGal110B; BT4251; BT_4251) [AAO79356.1]
GH115 (2): BT3514 / BT_3514 [AAO78620.1]; [arabinogalactan] 4-O-methyl-α-glucuronidase (BtGH115A;BT2958;BT_2958) [AAO78064.1]
GH116 (1): BT_2908; BT2908 [AAO78014.1]
GH123 (1): BT2751 [AAO77857.1]
GH125 (3): exo-α-1,6-mannosidase (BT3781; BT_3781) [AAO78886.1]; exo-α-1,6-mannosidase (BT2632) [AAO77739.1]; BT3528 [AAO78634.1]
GH127 (3): 3-C-carboxy-5-deoxy-L-xylose (aceric acid) hydrolase (BT1003;BT_1003) [AAO76110.1]; [β-1-3-galactan] β-L-arabinofuranosidase (BT3674; BT_3674) [AAO78779.1]; BT2097 [AAO77204.1]
GH130 (4): β-1,4-mannosyl-N-acetyl-glucosamine phosphorylase (BT1033) [AAO76140.1]; BT3028 [AAO78134.1]; BT4094 / BT_4094 [AAO79199.1]; β-1,2-mannosidase (BT3780;BT_3780) [AAO78885.1]
GH133 (1): BT4303 / BT_4303 [AAO79408.1]
GH137+GH2+CBMnc+CBM97 (1): [RG-II] bimodular β-L-arabinofuranosidase / β-glucuronidase (cleaves L-Araf-β-1,2-L-Rha) (BT0996; BT_0996) [AAO76103.1]
GH138 (1): rhamnogalacturonan II α-1,2-galacturonohydrolase (BT0997) [AAO76104.1]
GH139 (1): α-2-O-Me-L-fucosidase 139A (BtFuc139A; BT0984; BT_0984) [AAO76091.1]
GH140 (1): [RG-II] endo-β-1,2-apiosidase (BT1012; BT_1012) [AAO76119.1]
GH141 (2): α-L-fucosidase (BT1002; BT_1002) (specific to α-3-[2-O-methyl]xylose-modified fucose in RG-II chain A) [AAO76109.1]; BT0338 [AAO75445.1]
GH143+GH142 (1): bimodular 2-keto-3-deoxy-D-lyxo-heptulosaric acid (Dha) hydrolase / β-L-arabinofuranosidase (cleaves L-Araf-β-1,5-D-Dha) (BT_1020; BT1020) [AAO76127.1]
GH144 (1): BT_3566; BT3566 [AAO78672.1]
GH146 (3): BT0137 [AAO75244.1]; β-L-arabinofuranosidase (BT0349) [AAO75456.1]; BT2911 [AAO78017.1]
GH154 (3): bifunctional arabinogalactan β-1,6-glucuronidase and β-galactosidase (BT3677; BT_3677) [AAO78782.1]; BT_3021; BT3021 [AAO78127.1]; BT_2916; BT2916 [AAO78022.1]
GH159 (1): BT_2901; BT2901 [AAO78007.1]
GH163 (1): endo-β-N-acetylglucosaminidase cleaving GlcNAc-β-1,2-Man (BT_1035; BT1035) [AAO76142.1]
GH171 (1): BT2135 [AAO77242.1]
GH182 (1): BT_2899; BT2899 [AAO78005.1]
GH195+GH43 (1): BT1781 [AAO76888.1]
GT1 (1): BT0235 [AAO75342.1]
GT2 (38): BT1340 [AAO76447.1]; BT2876 [AAO77982.1]; BT1709 [AAO76816.1]; BT3379 [AAO78485.1]; BT1183 [AAO76290.1]; BT0473 [AAO75580.1]; BT1353 [AAO76460.1]; BT4564 [AAO79669.1]; BT2882 [AAO77988.1]; BT2151 [AAO77258.1]; BT1167 [AAO76274.1]; BT3694 [AAO78799.1]; BT2868 [AAO77974.1]; BT0044 [AAO75151.1]; BT3622 [AAO78727.1]; BT3388 [AAO78494.1]; BT2947 [AAO78053.1]; BT0051 [AAO75158.1]; BT1176 (fragment) [AAO76283.1]; BT0251 [AAO75358.1]; BT2874 [AAO77980.1]; BT1646 [AAO76753.1]; BT0047 (fragment) [AAO75154.1]; BT3371 [AAO78477.1]; BT3370 [AAO78476.1]; BT1181 [AAO76288.1]; BT0050 [AAO75157.1]; BT1347 [AAO76454.1]; BT3366 [AAO78472.1]; BT4281 [AAO79386.1]; BT1645 [AAO76752.1]; BT3372 [AAO78478.1]; BT0046 [AAO75153.1]; BT0479 [AAO75586.1]; BT1648 [AAO76755.1]; BT1166 [AAO76273.1]; BT0043 (fragment) [AAO75150.1]; BT_0048;BT0048 (fragment) [AAO75155.1]
GT2+GTnc (1): BT3365 [AAO78471.1]
GT3 (1): BT1294 [AAO76401.1]
GT4 (24): BT1352 [AAO76459.1]; BT2866 [AAO77972.1]; BT3369 [AAO78475.1]; BT4304 [AAO79409.1]; BT0609 [AAO75716.1]; BT1344 [AAO76451.1]; BT0053 [AAO75160.1]; BT2938 [AAO78044.1]; BT0610 [AAO75717.1]; BT2946 [AAO78052.1]; BT1180 [AAO76287.1]; BT4280 [AAO79385.1]; BT3368 (fragment) [AAO78474.1]; BT0478 [AAO75585.1]; BT4282 [AAO79387.1]; BT0394 [AAO75501.1]; BT0391 [AAO75498.1]; BT3367 (fragment) [AAO78473.1]; BT2148 [AAO77255.1]; BT2936 [AAO78042.1]; BT2864 [AAO77970.1]; BT0608 [AAO75715.1]; BT0055 [AAO75162.1]; BT1712 [AAO76819.1]
GT5 (1): BT4307 (fragment) [AAO79412.1]
GT8 (1): BT2873 [AAO77979.1]
GT14 (3): BT3377 [AAO78483.1]; BT2870 [AAO77976.1]; BT2871 [AAO77977.1]
GT19 (1): BT4004 [AAO79109.1]
GT25 (1): BT1649 [AAO76756.1]
GT28 (1): BT3448 [AAO78554.1]
GT30 (1): BT2747 [AAO77853.1]
GT32 (3): BT2872 [AAO77978.1]; GDP-Man: α-1,3-mannobiose α-1,6-mannosyltransferase (BT3776 [AAO78881.1]; GDP-Man: mannose α-1,3-mannosyltransferase (BT3775) [AAO78880.1]
GT35 (2): BT1293 [AAO76400.1]; BT1100 [AAO76207.1]
GT51 (4): BT0162 [AAO75269.1]; BT2501 [AAO77608.1]; BT0743 [AAO75850.1]; BT1195 [AAO76302.1]
GT101 (2): BT_1179; BT1179 [AAO76286.1]; BT_0049; BT0049 [AAO75156.1]
GT119 (2): BT_3817;BT3817 [AAO78922.1]; BT_3449;BT3449 [AAO78555.1]
GT121 (3): BT3545 [AAO78651.1]; BT0662 [AAO75769.1]; BT3533 [AAO78639.1]
GT122 (1): BT1343 [AAO76450.1]
GT129 (3): BT1647 [AAO76754.1]; BT0052 (fragment) [AAO75159.1]; BT2867 [AAO77973.1]
GTnc (7): BT1472 [AAO76579.1]; BT3362 [AAO78468.1]; BT0054 [AAO75161.1]; BT2865 [AAO77971.1]; BT0471 [AAO75578.1]; BT1175 [AAO76282.1]; BT_0392; BT0392 [AAO75499.1]
PL1 (5): BT1023 [AAO76130.1]; pectate lyase (BT4119;BT_4119) [AAO79224.1]; pectate lyase (BT4115;BT_4115) [AAO79220.1]; BT0980 [AAO76087.1]; pectate lyase (BT4116;BT_4116) [AAO79221.1]
PL8 (3): chondroitin-sulfate lyase (CsuB; BT_3350; BT3350) [AAO78456.1]; chondroitin-sulfate lyase (BT_3324; BT3324) [AAO78430.1]; BT2964 [AAO78070.1]
PL9 (2): rhamnogalacturonan lyase (BT4170;BT_4170) [AAO79275.1]; rhamnogalacturonan lyase (BT4183;BT_4183) [AAO79288.1]
PL10 (1): BT2254 [AAO77361.1]
PL11 (1): rhamnogalacturonan lyase (BT4175; BT_4175) [AAO79280.1]
PL12 (2): lyase cleaving heparin, heparan sulfate and desulfated heparin (HepIII; BT4662) [AAO79767.1]; lyase cleaving heparin, heparan sulfate and desulfated heparin (Hep III; BT4657; BT_4657) [AAO79762.1]
PL13 (1): lyase cleaving heparin and heparan sulfate (hepI; BT4675; BT_4675) [AAO79780.1]
PL15 (1): reducing-end specific exo-heparin lyase (BTexoHep; Hep II; BT4652) [AAO79757.1]
PL26 (1): BT_4172; BT4172 [AAO79277.1]
PL27 (1): L-rhamnose-α-1,4-D-glucuronate lyase (BT0263; BT_0263) [AAO75370.1]
PL29 (1): chondroitin ABC lyase (BT_3328; BT3328) [AAO78434.1]
PL33 (1): hyaluronate lyase / chondroitin-sulfate lyase (BtPL33HA; BT_4410; BT4410) [AAO79515.1]
PL40 (1): BT0126 [AAO75233.1]
PL42 (1): L-Rhα-a-1,4-GlcA glucuronate lyase / exo-acting α-L-rhamnosidase (BT3686; BT_3686) (formerly BtGH145) [AAO78791.1]
CE2 (1): BT0445 [AAO75552.1]
CE4 (1): BT3246 [AAO78352.1]
CE7 (1): BT2525 [AAO77632.1]
CE8 (1): BT4109 [AAO79214.1]
CE9 (3): BT3588 [AAO78693.1]; BT0675 [AAO75782.1]; BT0676 [AAO75783.1]
CE11 (1): BT4206 [AAO79311.1]
CE12 (1): BT4150 [AAO79255.1]
CE12+CE12 (1): BT4173 [AAO79278.1]
CE12+CE8 (1): BT4110 (fragment) [AAO79215.1]
CE19 (1): [RG-II] 6-O-methylgalacturonide methylesterase (BT_1017; BT1017) [AAO76124.1]
CE20 (9): [RGII-Chain B] rhamnogalacturonan type-II-specific acetylesterase (BT_0985; BT0985) [AAO76092.1]; BT_1779;BT1779 [AAO76886.1]; BT_3171;BT3171 [AAO78277.1]; BT_0457;BT0457 [AAO75564.1]; BT_3597;BT3597 [AAO78702.1]; BT_4091;BT4091 [AAO79196.1]; BT_0447; BT0447 [AAO75554.1]; BT_3124;BT3124 [AAO78230.1]; BT_3132;BT3132 [AAO78238.1]
CEnc (2): BT4180 [AAO79285.1]; BT_3608;BT3608 [AAO78713.1]
CBM20+CBM20+GH77 (1): 4-α-glucanotransferase (Bt4αGT; BT2146) [AAO77253.1]
CBM32 (3): BT0865 [AAO75972.1]; BT2194 [AAO77301.1]; BT4040 [AAO79145.1]
CBM50 (1): BT3926 [AAO79031.1]
CBM50+CBM50+CBM50 (1): BT_0577; BT0577 [AAO75684.1]
CBM51+GH27 (1): BT3592 [AAO78697.1]
CBM62 (1): BT3542 [AAO78648.1]
CBM93+GH33 (1): sialidase (BtsA;BTSA;BT0455) [AAO75562.1]
CBMnc (3): BT2892 [AAO77998.1]; BT_1775; BT1775 [AAO76882.1]; [mucin] O-glycopeptidase (BT4244) [AAO79349.1]